# Nitrotoluene degradation - Entomomonas sp. E2T0
KEGG pathway ento00633
Organism: Entomomonas sp. E2T0 (Prokaryotes > Bacteria > other Gammaproteobacteria > Entomomonas)
Projected from a reference pathway through KEGG orthologs, so not all of it need apply to this organism.
Only part of this genome's gene assignments is listed here.
Class: Metabolism > Xenobiotics biodegradation and metabolism

[Reactions]
- Trinitrotoluene => 4-Hydroxylamino-2,6-dinitrotoluene. Trinitrotoluene + 2 NADPH + 2 H+ <=> 4-Hydroxylamino-2,6-dinitrotoluene + 2 NADP+ + H2O (R08014, EC 1.-.-.-). Catalysed by nitroreductase / dihydropteridine reductase: nfsB (MTZ49_00950).
- Trinitrotoluene => 4-Hydroxylamino-2,6-dinitrotoluene. Trinitrotoluene + 2 NADH + 2 H+ <=> 4-Hydroxylamino-2,6-dinitrotoluene + 2 NAD+ + H2O (R08017, EC 1.-.-.-). Catalysed by nitroreductase / dihydropteridine reductase: nfsB.
- Trinitrotoluene => 2-Hydroxylamino-4,6-dinitrotoluene. Trinitrotoluene + 2 NADH + 2 H+ <=> 2-Hydroxylamino-4,6-dinitrotoluene + 2 NAD+ + H2O (R08042, EC 1.-.-.-). Catalysed by nitroreductase / dihydropteridine reductase: nfsB.
